AGORA2 Porphyromonas asaccharolytica PR426713P I, a genome-scale metabolic model of Porphyromonas asaccharolytica PR426713P I: subsystems with one or two reactions
Reactions are grouped by the subsystem they have in other AGORA2 strains.

- ATP + Dimethylallyl diphosphate + H+ ⇌ Isopentenyladenosine-5-triphosphate + Diphosphate in the cytoplasm. 2-Isopentenyl-diphosphate:ATP delta2-isopentenyltransferase, encoded by WP_004330702.1 or HMPREF9294_RS02165.
- ADP + Dimethylallyl diphosphate + H+ ⇌ Isopnetenyladenosine-5-diphosphate + Diphosphate in the cytoplasm. 2-Isopentenyl-diphosphate:ADP delta2-isopentenyltransferase, encoded by HMPREF9294_RS02165 or WP_004330702.1.
Subsystem: Zeatin biosynthesis

- (Hydroxymethylphenyl)succinyl-CoA + NAD+ ⇌ Benzoylsuccinyl-CoA + H+ + NADH in the cytoplasm. (3S)-3-Hydroxyacyl-CoA:NAD+ oxidoreductase, encoded by HMPREF9294_RS08085.
- 4-Methylmuconolactone ⇌ 3-Methylmuconolactone in the cytoplasm. 4-Carboxymethyl-4-methylbut-2-en-1,4-olide methylmutase, encoded by WP_004330380.1.
Subsystem: Toluene degradation

- 3-hydroxypropanoyl-CoA(4-) ⇌ H2O + acryloyl-CoA(4-) in the cytoplasm. 3-Hydroxypropionyl-CoA hydro-lyase, encoded by WP_004330802.1.
Subsystem: Carbon fixation pathways in prokaryotes

- Apigenin 7-O-beta-D-glucoside + UDP-apiose ⇌ Apigenin 7-O-[beta-D-apiosyl-(1->2)-beta-D-glucoside] + H+ + UDP in the cytoplasm. UDP-apiose:apigenin 7-O-beta-D-glucoside 2-O-beta-D-apiofuranosyltransferase, encoded by HMPREF9294_RS03440.
- H2O + Sucrose → D-Fructose + D-glucose in the cytoplasm. sucrose hydrolyzing enzyme (EC 3.2.1.26), encoded by WP_044244974.1 or HMPREF9294_RS08340.
Subsystem: Plant polysaccharide degradation

- Acyl coenzyme A + 1-Alkenylglycerophosphocholine ⇌ Choline plasmalogen + CoA + H+ in the cytoplasm. Acyl-CoA:1-O-alk-1-enyl-glycero-3-phosphocholine 2-O-acyltransferase, encoded by WP_004331072.1.
Subsystem: Ether lipid metabolism

- Biuret + H2O ⇌ Allophanate + Ammonium in the cytoplasm. biuret amidohydrolase, encoded by HMPREF9294_RS03135 or WP_004330899.1.
- Biuret + H2O + H+ ⇌ CO2 + Ammonium + Urea in the cytoplasm. Biuret amidohydrolase, encoded by HMPREF9294_RS03135 or WP_004330899.1.
Subsystem: Atrazine degradation

- (3S)-Citryl-CoA ⇌ Acetyl-CoA + H+ + Oxaloacetate in the cytoplasm. (3S)-citryl-CoA oxaloacetate-lyase (acetyl-CoA-forming), encoded by WP_044244477.1 or HMPREF9294_RS05605.
Subsystem: C5-branched dibasic acid metabolism

- 25(S)-trihydroxycoprostanoyl-CoA + NAD+ ⇌ 3a,7a-Dihydroxy-5b-24-oxocholestanoyl-CoA + H+ + NADH in the cytoplasm. 3alpha,7alpha,24-trihydroxy-5beta-cholestanoyl-CoA oxidoreductase (NAD), encoded by HMPREF9294_RS08085.
Subsystem: Steroid metabolism

- 4-Carboxy-2-hydroxymuconate semialdehyde + H2O ⇌ 4-Carboxy-2-oxo-4-pentenoate + Formate + H+ in the cytoplasm. 4-Carboxy-2-hydroxymuconate semialdehyde Hydrolase, encoded by HMPREF9294_RS07990.
Subsystem: Benzoate degradation

- 2,6-Dihydroxypseudooxynicotine + H2O ⇌ 2,6-Dihydroxypyridine + 4-Methylaminobutyrate + H+ in the cytoplasm. 2,6-dihydroxypseudooxynicotine hydrolase, encoded by HMPREF9294_RS07990.
- 2,3-Dimethylmalate ⇌ Propionate + Pyruvate in the cytoplasm. 2,3-Dimethylmalate pyruvate-lyase, encoded by WP_004330409.1.
Subsystem: Nicotine degradation

- alpha,beta-Dihydroxyethyl-ThDP + formaldehyde ⇌ glycerone + H+ + Thiamine diphosphate in the cytoplasm. alpha,beta-Dihydroxyethyl-TPP:formaldehyde glycolaldehydetransferase, encoded by WP_004331487.1.
- formaldehyde + D-xylulose 5-phosphate(2-) ⇌ glycerone + Glyceraldehyde 3-phosphate in the cytoplasm. D-Xylulose-5-phosphate:formaldehyde glycolaldehydetransferase, encoded by WP_004331487.1.
Subsystem: Methane metabolism

- Farnesyl diphosphate ⇌ alpha-Farnesene + Diphosphate in the cytoplasm. (2E,6E)-farnesyl-diphosphate diphosphate-lyase(alpha-farnesene-forming), encoded by HMPREF9294_RS01185 or WP_004330568.1.
Subsystem: Squalene and cholesterol synthesis

- dTTP + D-Glucose 1-phosphate + H+ → dTDP-glucose(2-) + Diphosphate in the cytoplasm. Glucose-1-Phosphate Thymidylyltransferase (EC 2.7.7.24), encoded by HMPREF9294_RS07750 or WP_004331806.1.
- dTDP-glucose(2-) → dTDP-4-dehydro-6-deoxy-alpha-D-glucose(2-) + H2O in the cytoplasm. DTDPglucose 4, 6-Dehydratase (EC 4.2.1.46), encoded by WP_004330917.1 or HMPREF9294_RS03255.
Subsystem: Nucleotide sugar metabolism

- L-Glutamate 5-semialdehyde → 1-Pyrroline-5-carboxylate + H2O + H+ in the cytoplasm. L-Glutamate 5-Semialdehyde Dehydratase (Spontaneous), no gene assigned.
- L-arginine + Glycine ⇌ guanidinoacetic acid + Ornithine in the cytoplasm. Glycine Amidinotransferase, Cytosolic (EC 2.1.4.1), encoded by HMPREF9294_RS01945.
Subsystem: Urea cycle

- ATP + L-glutamate + tRNA (Glu) → AMP + L-Glutamyl-tRNA(Glu) + Diphosphate in the cytoplasm. Glutamyl-tRNA synthetase (EC 6.1.1.17), encoded by HMPREF9294_RS00330.
Subsystem: tRNA Charging

- H2O + NAD+ + trans-Citral ⇌ Geranic acid + 2 H+ + NADH in the cytoplasm. geranial:NAD+ oxidoreductase, encoded by WP_004331606.1 or HMPREF9294_RS06730.
- 3-Hydroxy-5-methylhex-4-enoyl-CoA + NAD+ ⇌ 5-Methyl-3-oxo-4-hexenoyl-CoA + H+ + NADH in the cytoplasm. 3-hydroxy-5-methylhex-4-enoyl-CoA:NAD+ oxidoreductase, encoded by HMPREF9294_RS08085.
Subsystem: Geraniol degradation

- 2-Hydroxy-6-oxo-7-methylocta-2,4-dienoate + H2O ⇌ H+ + Isobutyrate, 2-Methylpropanoate + 2-Oxopent-4-enoate in the cytoplasm. 2-Hydroxy-6-oxo-7-methylocta-2,4-dienoate acylhydrolase, encoded by HMPREF9294_RS07990.
- Acetate + H+ + 2-Oxopent-4-enoate ⇌ 2-Hydroxy-6-oxo-hept-2,4-dienoate + H2O in the cytoplasm. 2-hydroxymuconic semi-aldehyde (m-xylene), encoded by HMPREF9294_RS07990.
Subsystem: Xylene degradation

- H2O + sphingomyelin betaine → choline phosphate(1-) + N-acylsphingosine + H+ in the cytoplasm. Sphingomyelin Phosphodiesterase (EC 3.1.4.12), encoded by HMPREF9294_RS01270.
Subsystem: Sphingolipid metabolism

- 5(S)-HPETE(1-) + 2 Reduced glutathione → 5(S)-HETE + Oxidized glutathione + H2O in the cytoplasm. Glutathione Peroxidase (EC 1.11.1.9), encoded by WP_004331275.1.
Subsystem: Arachidonic acid metabolism

- L-cysteate(1-) + H+ → CO2 + Taurine in the cytoplasm. 3-Sulfoalanine Carboxy-Lyase (EC 4.1.1.15, 4.1.1.29), encoded by WP_004331580.1.
- L-arginine + Taurine ⇌ Ornithine + Taurocyamine in the cytoplasm. L-arginine:taurine amidinotransferase, encoded by HMPREF9294_RS01945.
Subsystem: Taurine and hypotaurine metabolism

- Protein serine ⇌ [Protein]-D-serine in the cytoplasm. [Protein]-L-serine epimerase, encoded by WP_004331824.1 or HMPREF9294_RS08050.
- ATP + Protein histidine → ADP + H+ + Protein N-pros-phosphohistidine in the cytoplasm. ATP:protein-L-histidine N(pi)-phosphotransferase, encoded by HMPREF9294_RS04060 or WP_004331073.1.
Subsystem: Histone phosphorylation

- cis-2-Methyl-5-isopropylhexa-2,5-dienal + H2O + NAD+ ⇌ cis-2-Methyl-5-isopropylhexa-2,5-dienoic acid + 2 H+ + NADH in the cytoplasm. cis-2-Methyl-5-isopropylhexa-2,5-dienal dehydrogenase, encoded by HMPREF9294_RS06730 or WP_004331606.1.
- H2O + NAD+ + trans-2-Methyl-5-isopropylhexa-2,5-dienal ⇌ 2 H+ + NADH + trans-2-Methyl-5-isopropylhexa-2,5-dienoic acid in the cytoplasm. trans-2-Methyl-5-isopropylhexa-2,5-dienal dehydrogenase, encoded by WP_004331606.1 or HMPREF9294_RS06730.
Subsystem: Limonene and pinene degradation

- 2-Methylnaphthalene + Fumarate → Naphthyl-2-methyl-succinic acid in the cytoplasm. Spore photoproduct lyase (EC 4.1.99.-), encoded by WP_004331020.1.
Subsystem: Naphthalene degradation

- H+ + Oxaloacetate → CO2 + Pyruvate in the cytoplasm. Oxaloacetate Decarboxylase (EC 1.1.1.38, 1.1.1.40, 4.1.1.-, 4.1.1.3), encoded by HMPREF9294_RS02010 or HMPREF9294_RS05840.
Subsystem: Unassigned

- ATP + CoA + H+ + oxalate(2-) ⇌ AMP + oxalyl-CoA + Diphosphate in the cytoplasm. Oxalate:CoA ligase (AMP-forming) (EC 6.2.1.8), encoded by HMPREF9294_RS01110.
Subsystem: Oxalate metabolism

- (Z)-Phenylacetaldehyde oxime ⇌ Benzyl cyanide + H2O in the cytoplasm. (Z)-phenylacetaldehyde-oxime hydro-lyase, encoded by HMPREF9294_RS04385.
Subsystem: Cyanoamino acid metabolism

- H2O + Diphosphate → H+ + 2 phosphate in the cytoplasm. Inorganic Diphosphatase (EC 3.6.1.1), no gene assigned.
- H2O + triphosphate(5-) → H+ + phosphate + Diphosphate in the cytoplasm. Inorganic Triphosphatase (EC 3.6.1.25), no gene assigned.
Subsystem: Oxidative phosphorylation

- S-Adenosyl-L-methionine + Phospholipid olefinic fatty acid ⇌ S-Adenosyl-L-homocysteine + H+ + Phospholipid methylene fatty acid in the cytoplasm. S-Adenosyl-L-methionine:unsaturated-phospholipid methyltransferase, encoded by HMPREF9294_RS01010.
Subsystem: Isoquinoline alkaloid biosynthesis

- 2 H+ + 2 superoxide → Hydrogen peroxide + O2 in the cytoplasm. Superoxide Dismutase (EC 1.15.1.1), encoded by HMPREF9294_RS06330.
- Hydrogen peroxide + Reduced thioredoxin → 2 H2O + Oxidized thioredoxin in the cytoplasm. hydrogen peroxide reductase (thioredoxin) (EC 1.11.1.7), encoded by WP_004331347.1 or HMPREF9294_RS00775 or HMPREF9294_RS05410.
Subsystem: ROS detoxification

- 2,4-Diaminopentanoate + H2O + NAD+ ⇌ 2-Amino-4-oxopentanoate + H+ + NADH + Ammonium in the cytoplasm. D-threo-2,4-diaminopentanoate:NAD+ oxidoreductase (deaminating), encoded by WP_004331049.1.
- 2,4-Diaminopentanoate + H2O + NADP+ ⇌ 2-Amino-4-oxopentanoate + H+ + NADPH + Ammonium in the cytoplasm. D-threo-2,4-diaminopentanoate:NADP+ oxidoreductase(phosphorylating), encoded by WP_004331049.1.
Subsystem: D-Arginine and D-ornithine metabolism

- NAD+ + 5beta-cholestane-3alpha,7alpha,26-triol ⇌ H+ + NADH + 3alpha,7alpha-dihydroxy-5beta-cholestan-26-al in the cytoplasm. Alcohol Dehydrogenase Bile Acid Biosynthesis, encoded by HMPREF9294_RS08370.
Subsystem: Bile acid synthesis